Formaldehyde degradation in Pseudorhizobium banfieldiae

Class: One-carbon metabolism. Proteins placed by automatic annotation (unreviewed entries).

Sub-pathway: formate from formaldehyde (glutathione route)
Step 1 of 3: S-(hydroxymethyl)glutathione synthase (EC 4.4.1.22). Genes: gfa (NT26_3258, L0NJH4)
  S-(hydroxymethyl)glutathione = glutathione + formaldehyde [RHEA:22488]
